Organism: Castanea mollissima
Source: PlantRegMap (part 11 of 17)

Genes with the motif in their promoter, continued:
maker-scaffold01452-augustus-gene-0.31, maker-scaffold01452-snap-gene-0.35, maker-scaffold01453-snap-gene-0.32, maker-scaffold01455-snap-gene-0.42, maker-scaffold01457-snap-gene-0.49, maker-scaffold01459-augustus-gene-0.16, maker-scaffold01462-snap-gene-0.33, maker-scaffold01463-snap-gene-0.37, maker-scaffold01464-snap-gene-0.38, maker-scaffold01467-augustus-gene-0.52, maker-scaffold01468-snap-gene-0.45, maker-scaffold01469-augustus-gene-0.29, maker-scaffold01469-snap-gene-0.37, maker-scaffold01471-augustus-gene-0.18, maker-scaffold01476-augustus-gene-0.31, maker-scaffold01476-snap-gene-0.34, maker-scaffold01478-snap-gene-0.37, maker-scaffold01479-augustus-gene-0.25, maker-scaffold01480-augustus-gene-0.30, maker-scaffold01480-augustus-gene-0.34, maker-scaffold01480-snap-gene-0.38, maker-scaffold01481-augustus-gene-0.22, maker-scaffold01482-snap-gene-0.30, maker-scaffold01485-augustus-gene-0.31, maker-scaffold01488-augustus-gene-0.39,
maker-scaffold01489-snap-gene-0.29, maker-scaffold01493-augustus-gene-0.33, maker-scaffold01495-snap-gene-0.39, maker-scaffold01496-augustus-gene-0.32, maker-scaffold01500-augustus-gene-0.24, maker-scaffold01500-snap-gene-0.27, maker-scaffold01501-augustus-gene-0.25, maker-scaffold01504-augustus-gene-0.46, maker-scaffold01506-augustus-gene-0.29, maker-scaffold01512-snap-gene-0.32, maker-scaffold01513-augustus-gene-0.29, maker-scaffold01513-augustus-gene-0.30, maker-scaffold01517-augustus-gene-0.25, maker-scaffold01517-snap-gene-0.28, maker-scaffold01523-snap-gene-0.21, maker-scaffold01524-snap-gene-0.29, maker-scaffold01524-snap-gene-0.33, maker-scaffold01527-augustus-gene-0.27, maker-scaffold01528-augustus-gene-0.29, maker-scaffold01530-augustus-gene-0.25, maker-scaffold01531-augustus-gene-0.26, maker-scaffold01531-augustus-gene-0.30, maker-scaffold01532-augustus-gene-0.20, maker-scaffold01532-augustus-gene-0.21, maker-scaffold01535-snap-gene-0.29,
maker-scaffold01535-snap-gene-0.30, maker-scaffold01536-augustus-gene-0.26, maker-scaffold01537-augustus-gene-0.26, maker-scaffold01538-augustus-gene-0.20, maker-scaffold01543-augustus-gene-0.25, maker-scaffold01544-snap-gene-0.34, maker-scaffold01546-augustus-gene-0.28, maker-scaffold01547-augustus-gene-0.28, maker-scaffold01548-augustus-gene-0.49, maker-scaffold01552-snap-gene-0.34, maker-scaffold01556-augustus-gene-0.16, maker-scaffold01559-snap-gene-0.41, maker-scaffold01562-augustus-gene-0.32, maker-scaffold01564-augustus-gene-0.45, maker-scaffold01571-augustus-gene-0.11, maker-scaffold01572-augustus-gene-0.32, maker-scaffold01574-augustus-gene-0.15, maker-scaffold01575-augustus-gene-0.20, maker-scaffold01575-snap-gene-0.25, maker-scaffold01576-augustus-gene-0.31, maker-scaffold01576-snap-gene-0.33, maker-scaffold01577-augustus-gene-0.32, maker-scaffold01578-augustus-gene-0.20, maker-scaffold01578-snap-gene-0.27, maker-scaffold01579-augustus-gene-0.27,
maker-scaffold01579-augustus-gene-0.29, maker-scaffold01582-snap-gene-0.41, maker-scaffold01583-snap-gene-0.22, maker-scaffold01588-snap-gene-0.27, maker-scaffold01590-augustus-gene-0.40, maker-scaffold01590-augustus-gene-0.43, maker-scaffold01590-snap-gene-0.50, maker-scaffold01594-augustus-gene-0.19, maker-scaffold01594-augustus-gene-0.21, maker-scaffold01594-snap-gene-0.23, maker-scaffold01595-snap-gene-0.23, maker-scaffold01601-augustus-gene-0.33, maker-scaffold01602-augustus-gene-0.20, maker-scaffold01604-augustus-gene-0.31, maker-scaffold01606-augustus-gene-0.25, maker-scaffold01606-snap-gene-0.30, maker-scaffold01608-augustus-gene-0.33, maker-scaffold01609-augustus-gene-0.35, maker-scaffold01609-augustus-gene-0.37, maker-scaffold01610-augustus-gene-0.40, maker-scaffold01610-augustus-gene-0.42, maker-scaffold01610-snap-gene-0.52, maker-scaffold01611-snap-gene-0.33, maker-scaffold01617-augustus-gene-0.21, maker-scaffold01619-augustus-gene-0.30,
maker-scaffold01620-augustus-gene-0.20, maker-scaffold01620-augustus-gene-0.22, maker-scaffold01622-augustus-gene-0.28, maker-scaffold01624-augustus-gene-0.28, maker-scaffold01624-snap-gene-0.34, maker-scaffold01628-augustus-gene-0.25, maker-scaffold01628-augustus-gene-0.26, maker-scaffold01628-snap-gene-0.28, maker-scaffold01628-snap-gene-0.30, maker-scaffold01630-augustus-gene-0.24, maker-scaffold01631-augustus-gene-0.39, maker-scaffold01636-snap-gene-0.45, maker-scaffold01642-snap-gene-0.40, maker-scaffold01651-snap-gene-0.37, maker-scaffold01653-augustus-gene-0.31, maker-scaffold01653-snap-gene-0.37, maker-scaffold01656-augustus-gene-0.27, maker-scaffold01657-snap-gene-0.23, maker-scaffold01658-augustus-gene-0.28, maker-scaffold01658-augustus-gene-0.29, maker-scaffold01658-snap-gene-0.30, maker-scaffold01659-snap-gene-0.25, maker-scaffold01661-augustus-gene-0.16, maker-scaffold01663-augustus-gene-0.33, maker-scaffold01664-snap-gene-0.37,
maker-scaffold01666-augustus-gene-0.23, maker-scaffold01667-snap-gene-0.36, maker-scaffold01667-snap-gene-0.37, maker-scaffold01671-snap-gene-0.17, maker-scaffold01675-snap-gene-0.18, maker-scaffold01678-augustus-gene-0.30, maker-scaffold01679-augustus-gene-0.37, maker-scaffold01681-augustus-gene-0.18, maker-scaffold01681-snap-gene-0.23, maker-scaffold01684-augustus-gene-0.31, maker-scaffold01684-snap-gene-0.33, maker-scaffold01684-snap-gene-0.35, maker-scaffold01685-snap-gene-0.42, maker-scaffold01687-augustus-gene-0.19, maker-scaffold01687-augustus-gene-0.22, maker-scaffold01692-snap-gene-0.25, maker-scaffold01695-augustus-gene-0.23, maker-scaffold01703-snap-gene-0.41, maker-scaffold01705-snap-gene-0.24, maker-scaffold01706-augustus-gene-0.32, maker-scaffold01708-augustus-gene-0.17, maker-scaffold01708-augustus-gene-0.18, maker-scaffold01708-snap-gene-0.24, maker-scaffold01711-augustus-gene-0.35, maker-scaffold01712-snap-gene-0.23,
maker-scaffold01714-snap-gene-0.36, maker-scaffold01714-snap-gene-0.38, maker-scaffold01716-augustus-gene-0.33, maker-scaffold01719-snap-gene-0.19, maker-scaffold01720-snap-gene-0.38, maker-scaffold01720-snap-gene-0.39, maker-scaffold01721-augustus-gene-0.22, maker-scaffold01727-augustus-gene-0.34, maker-scaffold01727-snap-gene-0.42, maker-scaffold01728-augustus-gene-0.22, maker-scaffold01730-augustus-gene-0.34, maker-scaffold01732-augustus-gene-0.25, maker-scaffold01732-augustus-gene-0.26, maker-scaffold01734-snap-gene-0.30, maker-scaffold01735-snap-gene-0.38, maker-scaffold01736-augustus-gene-0.16, maker-scaffold01737-snap-gene-0.29, maker-scaffold01740-snap-gene-0.26, maker-scaffold01741-augustus-gene-0.21, maker-scaffold01742-augustus-gene-0.19, maker-scaffold01744-snap-gene-0.38, maker-scaffold01748-augustus-gene-0.27, maker-scaffold01748-augustus-gene-0.28, maker-scaffold01748-augustus-gene-0.29, maker-scaffold01749-snap-gene-0.35,
maker-scaffold01750-augustus-gene-0.33, maker-scaffold01753-augustus-gene-0.28, maker-scaffold01758-snap-gene-0.33, maker-scaffold01760-augustus-gene-0.29, maker-scaffold01761-augustus-gene-0.25, maker-scaffold01761-augustus-gene-0.27, maker-scaffold01765-snap-gene-0.39, maker-scaffold01766-snap-gene-0.19, maker-scaffold01767-snap-gene-0.30, maker-scaffold01768-augustus-gene-0.34, maker-scaffold01768-snap-gene-0.38, maker-scaffold01769-augustus-gene-0.43, maker-scaffold01769-snap-gene-0.49, maker-scaffold01774-snap-gene-0.28, maker-scaffold01776-snap-gene-0.28, maker-scaffold01777-snap-gene-0.36, maker-scaffold01779-augustus-gene-0.29, maker-scaffold01780-snap-gene-0.22, maker-scaffold01782-snap-gene-0.29, maker-scaffold01783-snap-gene-0.30, maker-scaffold01786-snap-gene-0.25, maker-scaffold01787-snap-gene-0.22, maker-scaffold01789-snap-gene-0.36, maker-scaffold01789-snap-gene-0.37, maker-scaffold01791-snap-gene-0.36,
maker-scaffold01791-snap-gene-0.37, maker-scaffold01793-augustus-gene-0.18, maker-scaffold01794-snap-gene-0.42, maker-scaffold01797-snap-gene-0.25, maker-scaffold01799-augustus-gene-0.30, maker-scaffold01800-augustus-gene-0.31, maker-scaffold01800-snap-gene-0.38, maker-scaffold01802-snap-gene-0.32, maker-scaffold01803-snap-gene-0.28, maker-scaffold01807-augustus-gene-0.20, maker-scaffold01807-snap-gene-0.23, maker-scaffold01809-augustus-gene-0.17, maker-scaffold01810-augustus-gene-0.24, maker-scaffold01812-augustus-gene-0.33, maker-scaffold01812-snap-gene-0.39, maker-scaffold01813-augustus-gene-0.25, maker-scaffold01814-snap-gene-0.32, maker-scaffold01814-snap-gene-0.34, maker-scaffold01814-snap-gene-0.35, maker-scaffold01815-snap-gene-0.29, maker-scaffold01816-augustus-gene-0.19, maker-scaffold01818-augustus-gene-0.25, maker-scaffold01818-snap-gene-0.28, maker-scaffold01825-augustus-gene-0.33, maker-scaffold01826-snap-gene-0.26,
maker-scaffold01828-augustus-gene-0.22, maker-scaffold01829-augustus-gene-0.23, maker-scaffold01831-augustus-gene-0.16, maker-scaffold01833-augustus-gene-0.27, maker-scaffold01836-augustus-gene-0.26, maker-scaffold01841-augustus-gene-0.35, maker-scaffold01842-augustus-gene-0.36, maker-scaffold01846-augustus-gene-0.43, maker-scaffold01846-snap-gene-0.48, maker-scaffold01847-snap-gene-0.24, maker-scaffold01848-snap-gene-0.42, maker-scaffold01849-augustus-gene-0.29, maker-scaffold01850-snap-gene-0.29, maker-scaffold01853-augustus-gene-0.20, maker-scaffold01854-augustus-gene-0.27, maker-scaffold01854-augustus-gene-0.28, maker-scaffold01856-augustus-gene-0.25, maker-scaffold01858-snap-gene-0.31, maker-scaffold01858-snap-gene-0.33, maker-scaffold01858-snap-gene-0.36, maker-scaffold01859-augustus-gene-0.27, maker-scaffold01859-snap-gene-0.28, maker-scaffold01861-snap-gene-0.35, maker-scaffold01862-augustus-gene-0.28, maker-scaffold01862-augustus-gene-0.29,
maker-scaffold01863-augustus-gene-0.20, maker-scaffold01870-snap-gene-0.14, maker-scaffold01871-snap-gene-0.46, maker-scaffold01877-augustus-gene-0.16, maker-scaffold01882-snap-gene-0.42, maker-scaffold01882-snap-gene-0.43, maker-scaffold01882-snap-gene-0.45, maker-scaffold01885-snap-gene-0.37, maker-scaffold01885-snap-gene-0.43, maker-scaffold01890-augustus-gene-0.37, maker-scaffold01891-augustus-gene-0.25, maker-scaffold01893-augustus-gene-0.33, maker-scaffold01893-snap-gene-0.37, maker-scaffold01894-snap-gene-0.19, maker-scaffold01894-snap-gene-0.20, maker-scaffold01898-snap-gene-0.33, maker-scaffold01898-snap-gene-0.36, maker-scaffold01898-snap-gene-0.37, maker-scaffold01900-augustus-gene-0.36, maker-scaffold01903-augustus-gene-0.21, maker-scaffold01903-augustus-gene-0.23, maker-scaffold01903-snap-gene-0.26, maker-scaffold01911-snap-gene-0.31, maker-scaffold01913-snap-gene-0.23, maker-scaffold01918-snap-gene-0.31,
maker-scaffold01920-snap-gene-0.26, maker-scaffold01921-augustus-gene-0.26, maker-scaffold01924-snap-gene-0.32, maker-scaffold01925-snap-gene-0.30, maker-scaffold01926-snap-gene-0.30, maker-scaffold01927-augustus-gene-0.11, maker-scaffold01928-snap-gene-0.23, maker-scaffold01929-augustus-gene-0.27, maker-scaffold01930-augustus-gene-0.26, maker-scaffold01933-snap-gene-0.26, maker-scaffold01933-snap-gene-0.27, maker-scaffold01935-augustus-gene-0.24, maker-scaffold01935-augustus-gene-0.25, maker-scaffold01935-snap-gene-0.30, maker-scaffold01942-snap-gene-0.31, maker-scaffold01943-augustus-gene-0.29, maker-scaffold01945-augustus-gene-0.30, maker-scaffold01945-snap-gene-0.34, maker-scaffold01946-snap-gene-0.44, maker-scaffold01947-augustus-gene-0.37, maker-scaffold01948-augustus-gene-0.32, maker-scaffold01951-augustus-gene-0.33, maker-scaffold01953-snap-gene-0.34, maker-scaffold01954-snap-gene-0.29, maker-scaffold01956-snap-gene-0.39,
maker-scaffold01958-augustus-gene-0.19, maker-scaffold01958-snap-gene-0.27, maker-scaffold01959-snap-gene-0.25, maker-scaffold01960-augustus-gene-0.20, maker-scaffold01963-snap-gene-0.31, maker-scaffold01965-augustus-gene-0.29, maker-scaffold01965-snap-gene-0.31, maker-scaffold01966-augustus-gene-0.32, maker-scaffold01970-snap-gene-0.43, maker-scaffold01972-augustus-gene-0.27, maker-scaffold01973-snap-gene-0.26, maker-scaffold01974-snap-gene-0.21, maker-scaffold01975-snap-gene-0.36, maker-scaffold01976-snap-gene-0.35, maker-scaffold01976-snap-gene-0.36, maker-scaffold01978-snap-gene-0.27, maker-scaffold01980-snap-gene-0.38, maker-scaffold01981-snap-gene-0.28, maker-scaffold01983-snap-gene-0.44, maker-scaffold01984-snap-gene-0.31, maker-scaffold01987-snap-gene-0.31, maker-scaffold01989-augustus-gene-0.24, maker-scaffold01989-snap-gene-0.25, maker-scaffold01995-augustus-gene-0.33, maker-scaffold02001-augustus-gene-0.16,
maker-scaffold02001-augustus-gene-0.17, maker-scaffold02002-snap-gene-0.40, maker-scaffold02003-augustus-gene-0.21, maker-scaffold02004-augustus-gene-0.23, maker-scaffold02004-snap-gene-0.26, maker-scaffold02006-snap-gene-0.29, maker-scaffold02006-snap-gene-0.30, maker-scaffold02010-augustus-gene-0.17, maker-scaffold02010-snap-gene-0.18, maker-scaffold02013-augustus-gene-0.12, maker-scaffold02014-augustus-gene-0.29, maker-scaffold02014-snap-gene-0.32, maker-scaffold02014-snap-gene-0.36, maker-scaffold02018-snap-gene-0.14, maker-scaffold02020-augustus-gene-0.25, maker-scaffold02023-snap-gene-0.39, maker-scaffold02026-augustus-gene-0.19, maker-scaffold02026-augustus-gene-0.21, maker-scaffold02026-snap-gene-0.22, maker-scaffold02027-augustus-gene-0.35, maker-scaffold02027-augustus-gene-0.36, maker-scaffold02031-augustus-gene-0.24, maker-scaffold02032-augustus-gene-0.11, maker-scaffold02032-augustus-gene-0.13, maker-scaffold02034-snap-gene-0.21,
maker-scaffold02038-augustus-gene-0.22, maker-scaffold02040-augustus-gene-0.14, maker-scaffold02041-augustus-gene-0.35, maker-scaffold02041-augustus-gene-0.38, maker-scaffold02042-augustus-gene-0.22, maker-scaffold02043-augustus-gene-0.25, maker-scaffold02043-snap-gene-0.32, maker-scaffold02052-snap-gene-0.27, maker-scaffold02053-snap-gene-0.37, maker-scaffold02053-snap-gene-0.39, maker-scaffold02053-snap-gene-0.41, maker-scaffold02054-augustus-gene-0.26, maker-scaffold02055-augustus-gene-0.20, maker-scaffold02055-snap-gene-0.23, maker-scaffold02056-augustus-gene-0.28, maker-scaffold02058-snap-gene-0.43, maker-scaffold02059-snap-gene-0.44, maker-scaffold02060-snap-gene-0.38, maker-scaffold02062-augustus-gene-0.29, maker-scaffold02062-augustus-gene-0.31, maker-scaffold02063-augustus-gene-0.8, maker-scaffold02064-augustus-gene-0.29, maker-scaffold02067-augustus-gene-0.25, maker-scaffold02067-snap-gene-0.28, maker-scaffold02067-snap-gene-0.29,
maker-scaffold02068-augustus-gene-0.15, maker-scaffold02069-augustus-gene-0.14, maker-scaffold02070-snap-gene-0.33, maker-scaffold02071-snap-gene-0.36, maker-scaffold02073-snap-gene-0.23, maker-scaffold02074-snap-gene-0.29, maker-scaffold02075-snap-gene-0.26, maker-scaffold02077-snap-gene-0.43, maker-scaffold02081-snap-gene-0.39, maker-scaffold02081-snap-gene-0.46, maker-scaffold02085-snap-gene-0.25, maker-scaffold02090-snap-gene-0.26, maker-scaffold02092-augustus-gene-0.32, maker-scaffold02099-augustus-gene-0.27, maker-scaffold02099-snap-gene-0.36, maker-scaffold02104-augustus-gene-0.29, maker-scaffold02105-augustus-gene-0.25, maker-scaffold02112-snap-gene-0.22, maker-scaffold02115-augustus-gene-0.15, maker-scaffold02115-augustus-gene-0.16, maker-scaffold02115-augustus-gene-0.17, maker-scaffold02116-snap-gene-0.29, maker-scaffold02119-snap-gene-0.34, maker-scaffold02120-snap-gene-0.33, maker-scaffold02121-augustus-gene-0.22,
maker-scaffold02121-augustus-gene-0.23, maker-scaffold02124-augustus-gene-0.27, maker-scaffold02125-snap-gene-0.29, maker-scaffold02125-snap-gene-0.34, maker-scaffold02127-snap-gene-0.21, maker-scaffold02128-augustus-gene-0.20, maker-scaffold02132-augustus-gene-0.23, maker-scaffold02135-augustus-gene-0.31, maker-scaffold02135-snap-gene-0.33, maker-scaffold02137-augustus-gene-0.19, maker-scaffold02137-snap-gene-0.21, maker-scaffold02143-snap-gene-0.29, maker-scaffold02143-snap-gene-0.30, maker-scaffold02146-augustus-gene-0.26, maker-scaffold02146-snap-gene-0.28, maker-scaffold02147-augustus-gene-0.35, maker-scaffold02148-augustus-gene-0.29, maker-scaffold02153-augustus-gene-0.12, maker-scaffold02154-augustus-gene-0.21, maker-scaffold02159-snap-gene-0.34, maker-scaffold02161-snap-gene-0.24, maker-scaffold02162-snap-gene-0.26, maker-scaffold02164-augustus-gene-0.12, maker-scaffold02164-snap-gene-0.14, maker-scaffold02165-snap-gene-0.32,
maker-scaffold02166-snap-gene-0.23, maker-scaffold02170-snap-gene-0.26, maker-scaffold02177-snap-gene-0.14, maker-scaffold02185-augustus-gene-0.25, maker-scaffold02190-snap-gene-0.27, maker-scaffold02192-snap-gene-0.30, maker-scaffold02192-snap-gene-0.31, maker-scaffold02192-snap-gene-0.33, maker-scaffold02194-augustus-gene-0.23, maker-scaffold02195-augustus-gene-0.20, maker-scaffold02196-augustus-gene-0.25, maker-scaffold02199-snap-gene-0.31, maker-scaffold02204-augustus-gene-0.34, maker-scaffold02204-snap-gene-0.35, maker-scaffold02204-snap-gene-0.37, maker-scaffold02205-snap-gene-0.38, maker-scaffold02207-snap-gene-0.28, maker-scaffold02210-augustus-gene-0.24, maker-scaffold02210-snap-gene-0.28, maker-scaffold02211-augustus-gene-0.31, maker-scaffold02211-snap-gene-0.33, maker-scaffold02213-snap-gene-0.37, maker-scaffold02218-augustus-gene-0.36, maker-scaffold02221-augustus-gene-0.25, maker-scaffold02221-augustus-gene-0.26,
maker-scaffold02222-augustus-gene-0.14, maker-scaffold02224-augustus-gene-0.21, maker-scaffold02226-snap-gene-0.32, maker-scaffold02228-augustus-gene-0.32, maker-scaffold02228-snap-gene-0.38, maker-scaffold02228-snap-gene-0.40, maker-scaffold02230-augustus-gene-0.21, maker-scaffold02231-snap-gene-0.26, maker-scaffold02233-augustus-gene-0.12, maker-scaffold02238-augustus-gene-0.21, maker-scaffold02239-augustus-gene-0.27, maker-scaffold02240-augustus-gene-0.25, maker-scaffold02240-snap-gene-0.30, maker-scaffold02241-augustus-gene-0.25, maker-scaffold02243-snap-gene-0.33, maker-scaffold02246-snap-gene-0.23, maker-scaffold02248-snap-gene-0.37, maker-scaffold02248-snap-gene-0.39, maker-scaffold02250-snap-gene-0.25, maker-scaffold02251-snap-gene-0.30, maker-scaffold02255-augustus-gene-0.22, maker-scaffold02256-snap-gene-0.31, maker-scaffold02257-augustus-gene-0.35, maker-scaffold02259-augustus-gene-0.17, maker-scaffold02259-augustus-gene-0.18,
maker-scaffold02260-augustus-gene-0.22, maker-scaffold02260-augustus-gene-0.23, maker-scaffold02260-snap-gene-0.29, maker-scaffold02265-augustus-gene-0.22, maker-scaffold02265-snap-gene-0.24, maker-scaffold02266-augustus-gene-0.19, maker-scaffold02266-augustus-gene-0.22, maker-scaffold02267-snap-gene-0.33, maker-scaffold02268-snap-gene-0.23, maker-scaffold02271-snap-gene-0.25, maker-scaffold02272-snap-gene-0.44, maker-scaffold02275-augustus-gene-0.14, maker-scaffold02279-augustus-gene-0.32, maker-scaffold02280-augustus-gene-0.9, maker-scaffold02280-snap-gene-0.10, maker-scaffold02281-snap-gene-0.23, maker-scaffold02281-snap-gene-0.24, maker-scaffold02285-augustus-gene-0.24, maker-scaffold02285-snap-gene-0.29, maker-scaffold02286-snap-gene-0.28, maker-scaffold02289-augustus-gene-0.26, maker-scaffold02289-snap-gene-0.38, maker-scaffold02292-augustus-gene-0.18, maker-scaffold02294-augustus-gene-0.23, maker-scaffold02296-augustus-gene-0.26,
maker-scaffold02296-snap-gene-0.32, maker-scaffold02300-snap-gene-0.28, maker-scaffold02302-snap-gene-0.33, maker-scaffold02305-snap-gene-0.40, maker-scaffold02305-snap-gene-0.41, maker-scaffold02306-snap-gene-0.25, maker-scaffold02307-augustus-gene-0.27, maker-scaffold02307-augustus-gene-0.28, maker-scaffold02307-augustus-gene-0.31, maker-scaffold02318-snap-gene-0.14, maker-scaffold02319-augustus-gene-0.31, maker-scaffold02319-snap-gene-0.32, maker-scaffold02323-augustus-gene-0.19, maker-scaffold02325-augustus-gene-0.30, maker-scaffold02325-snap-gene-0.31, maker-scaffold02326-snap-gene-0.23, maker-scaffold02328-augustus-gene-0.17, maker-scaffold02330-augustus-gene-0.13, maker-scaffold02331-snap-gene-0.37, maker-scaffold02332-augustus-gene-0.29, maker-scaffold02332-augustus-gene-0.30, maker-scaffold02332-snap-gene-0.37, maker-scaffold02334-snap-gene-0.21, maker-scaffold02334-snap-gene-0.22, maker-scaffold02335-augustus-gene-0.23,
maker-scaffold02335-snap-gene-0.30, maker-scaffold02335-snap-gene-0.34, maker-scaffold02338-augustus-gene-0.25, maker-scaffold02340-snap-gene-0.37, maker-scaffold02342-augustus-gene-0.19, maker-scaffold02342-snap-gene-0.21, maker-scaffold02342-snap-gene-0.23, maker-scaffold02344-augustus-gene-0.16, maker-scaffold02345-augustus-gene-0.24, maker-scaffold02348-augustus-gene-0.25, maker-scaffold02350-snap-gene-0.30, maker-scaffold02359-snap-gene-0.23, maker-scaffold02362-augustus-gene-0.26, maker-scaffold02362-augustus-gene-0.27, maker-scaffold02363-augustus-gene-0.25, maker-scaffold02366-augustus-gene-0.19, maker-scaffold02367-augustus-gene-0.20, maker-scaffold02370-snap-gene-0.29, maker-scaffold02371-snap-gene-0.11, maker-scaffold02374-augustus-gene-0.19, maker-scaffold02375-snap-gene-0.29, maker-scaffold02378-snap-gene-0.33, maker-scaffold02378-snap-gene-0.34, maker-scaffold02379-snap-gene-0.32, maker-scaffold02381-snap-gene-0.26,
maker-scaffold02385-augustus-gene-0.18, maker-scaffold02385-snap-gene-0.21, maker-scaffold02387-augustus-gene-0.34, maker-scaffold02388-snap-gene-0.30, maker-scaffold02392-augustus-gene-0.19, maker-scaffold02392-snap-gene-0.27, maker-scaffold02393-snap-gene-0.28, maker-scaffold02397-snap-gene-0.28, maker-scaffold02397-snap-gene-0.29, maker-scaffold02397-snap-gene-0.31, maker-scaffold02402-snap-gene-0.20, maker-scaffold02403-snap-gene-0.28, maker-scaffold02405-augustus-gene-0.21, maker-scaffold02406-augustus-gene-0.23, maker-scaffold02411-augustus-gene-0.13, maker-scaffold02413-augustus-gene-0.30, maker-scaffold02414-augustus-gene-0.15, maker-scaffold02417-augustus-gene-0.19, maker-scaffold02417-augustus-gene-0.21, maker-scaffold02418-augustus-gene-0.23, maker-scaffold02419-snap-gene-0.34, maker-scaffold02421-augustus-gene-0.12, maker-scaffold02421-augustus-gene-0.13, maker-scaffold02422-snap-gene-0.22, maker-scaffold02423-snap-gene-0.27,
maker-scaffold02424-augustus-gene-0.18, maker-scaffold02425-augustus-gene-0.20, maker-scaffold02425-snap-gene-0.24, maker-scaffold02427-snap-gene-0.36, maker-scaffold02428-augustus-gene-0.20, maker-scaffold02431-snap-gene-0.27, maker-scaffold02433-augustus-gene-0.7, maker-scaffold02438-augustus-gene-0.28, maker-scaffold02440-snap-gene-0.21, maker-scaffold02441-snap-gene-0.18, maker-scaffold02442-snap-gene-0.23, maker-scaffold02443-snap-gene-0.25, maker-scaffold02446-snap-gene-0.27, maker-scaffold02447-snap-gene-0.16, maker-scaffold02448-snap-gene-0.26, maker-scaffold02450-augustus-gene-0.31, maker-scaffold02452-augustus-gene-0.14, maker-scaffold02454-snap-gene-0.30, maker-scaffold02457-snap-gene-0.23, maker-scaffold02467-snap-gene-0.21, maker-scaffold02467-snap-gene-0.22, maker-scaffold02471-augustus-gene-0.27, maker-scaffold02471-snap-gene-0.29, maker-scaffold02477-snap-gene-0.18, maker-scaffold02478-snap-gene-0.31,
maker-scaffold02481-snap-gene-0.20, maker-scaffold02485-augustus-gene-0.26, maker-scaffold02487-augustus-gene-0.17, maker-scaffold02488-augustus-gene-0.32, maker-scaffold02488-snap-gene-0.35, maker-scaffold02489-snap-gene-0.28, maker-scaffold02494-augustus-gene-0.17, maker-scaffold02498-snap-gene-0.25, maker-scaffold02501-augustus-gene-0.34, maker-scaffold02501-augustus-gene-0.35, maker-scaffold02501-augustus-gene-0.37, maker-scaffold02502-augustus-gene-0.26, maker-scaffold02503-snap-gene-0.14, maker-scaffold02504-snap-gene-0.25, maker-scaffold02505-augustus-gene-0.20, maker-scaffold02506-snap-gene-0.19, maker-scaffold02511-augustus-gene-0.11, maker-scaffold02514-snap-gene-0.25, maker-scaffold02514-snap-gene-0.29, maker-scaffold02519-augustus-gene-0.28, maker-scaffold02522-augustus-gene-0.15, maker-scaffold02523-snap-gene-0.12, maker-scaffold02524-augustus-gene-0.18, maker-scaffold02524-augustus-gene-0.21, maker-scaffold02525-snap-gene-0.18,
maker-scaffold02526-snap-gene-0.24, maker-scaffold02527-snap-gene-0.17, maker-scaffold02527-snap-gene-0.18, maker-scaffold02528-snap-gene-0.33, maker-scaffold02529-snap-gene-0.26, maker-scaffold02530-snap-gene-0.34, maker-scaffold02532-snap-gene-0.29, maker-scaffold02532-snap-gene-0.30, maker-scaffold02533-snap-gene-0.35, maker-scaffold02535-snap-gene-0.24, maker-scaffold02535-snap-gene-0.28, maker-scaffold02537-augustus-gene-0.11, maker-scaffold02537-snap-gene-0.15, maker-scaffold02538-snap-gene-0.28, maker-scaffold02540-augustus-gene-0.23, maker-scaffold02540-snap-gene-0.25, maker-scaffold02540-snap-gene-0.26, maker-scaffold02543-snap-gene-0.32, maker-scaffold02544-augustus-gene-0.20, maker-scaffold02549-snap-gene-0.32, maker-scaffold02554-augustus-gene-0.28, maker-scaffold02555-snap-gene-0.28, maker-scaffold02556-augustus-gene-0.15, maker-scaffold02557-snap-gene-0.14, maker-scaffold02559-augustus-gene-0.24,
maker-scaffold02559-snap-gene-0.29, maker-scaffold02560-augustus-gene-0.20, maker-scaffold02561-augustus-gene-0.17, maker-scaffold02566-snap-gene-0.19, maker-scaffold02568-snap-gene-0.39, maker-scaffold02570-snap-gene-0.22, maker-scaffold02574-augustus-gene-0.15, maker-scaffold02576-augustus-gene-0.17, maker-scaffold02576-snap-gene-0.22, maker-scaffold02576-snap-gene-0.24, maker-scaffold02579-snap-gene-0.22, maker-scaffold02583-augustus-gene-0.31, maker-scaffold02583-snap-gene-0.33, maker-scaffold02589-augustus-gene-0.12, maker-scaffold02589-augustus-gene-0.14, maker-scaffold02589-snap-gene-0.16, maker-scaffold02590-snap-gene-0.13, maker-scaffold02593-augustus-gene-0.19, maker-scaffold02594-snap-gene-0.18, maker-scaffold02596-snap-gene-0.32, maker-scaffold02603-snap-gene-0.18, maker-scaffold02606-snap-gene-0.34, maker-scaffold02606-snap-gene-0.35, maker-scaffold02608-snap-gene-0.38, maker-scaffold02612-augustus-gene-0.18,
maker-scaffold02614-snap-gene-0.19, maker-scaffold02615-augustus-gene-0.26, maker-scaffold02615-snap-gene-0.30, maker-scaffold02616-snap-gene-0.26, maker-scaffold02621-augustus-gene-0.19, maker-scaffold02621-augustus-gene-0.24, maker-scaffold02624-augustus-gene-0.16, maker-scaffold02624-snap-gene-0.19, maker-scaffold02626-augustus-gene-0.19, maker-scaffold02630-snap-gene-0.28, maker-scaffold02631-snap-gene-0.28, maker-scaffold02634-augustus-gene-0.20, maker-scaffold02639-snap-gene-0.14, maker-scaffold02639-snap-gene-0.15, maker-scaffold02639-snap-gene-0.16, maker-scaffold02640-augustus-gene-0.8, maker-scaffold02642-augustus-gene-0.24, maker-scaffold02642-snap-gene-0.26, maker-scaffold02642-snap-gene-0.29, maker-scaffold02644-augustus-gene-0.36, maker-scaffold02644-snap-gene-0.40, maker-scaffold02644-snap-gene-0.43, maker-scaffold02646-augustus-gene-0.20, maker-scaffold02648-snap-gene-0.13, maker-scaffold02648-snap-gene-0.14

Regulon: augustus_masked-scaffold16133-abinit-gene-0.0 targets
